Pathway: Sphingolipid metabolism - Clostridium saccharobutylicum
KEGG pathway csb00600
Organism: Clostridium saccharobutylicum (Prokaryotes > Bacteria > Clostridia > Clostridium)
The steps and any description are KEGG's general ones. This genome's genes are matched to them by orthology.
Class: Metabolism > Lipid metabolism

[Reactions]
- Digalactosylceramide => Galactosylceramide. Digalactosylceramide + H2O <=> Galactosylceramide + D-Galactose (R04019, EC 3.2.1.22). Catalysed by alpha-galactosidase: agaR (CLSA_c08670).
- Lactosylceramide => Glucosylceramide. Lactosylceramide + H2O <=> Glucosylceramide + D-Galactose (R03355, EC 3.2.1.23). Catalysed by beta-galactosidase: cbgA (CLSA_c32310).
- alpha-D-Galactosyl-(1->4)-beta-D-galactosyl-(1->4)-beta-D-glucosyl-(1<->1)-ceramide => Lactosylceramide. alpha-D-Galactosyl-(1->4)-beta-D-galactosyl-(1->4)-beta-D-glucosyl-(1<->1)-ceramide + H2O <=> D-Galactose + Lactosylceramide (R03618, EC 3.2.1.22). Catalysed by alpha-galactosidase: agaR.
